Organism: Cryomorphaceae bacterium ECT2AJA-044, genome GCA_017798125.1 (Bacteroidota); 2 of 2 orthologous groups of one pathway present.

- AdhE, Succinate-semialdehyde dehydrogenase (COG1012; EC 1.2.1.16): HZ996_03105 (QTN38166.1, 480 aa), HZ996_03315 (QTN38206.1, 528 aa), HZ996_04210 (QTN38379.1, 682 aa), HZ996_04675 (QTN38470.1, 484 aa), HZ996_04680 (QTN38471.1, 274 aa), HZ996_05605 (QTN40005.1, 453 aa), HZ996_06565 (QTN38824.1, 541 aa), HZ996_09335 (QTN39333.1, 450 aa)
- PutA, Proline dehydrogenase (COG0506; EC 1.5.5.2): HZ996_00225 (QTN39974.1, 361 aa)

Pathway or system: Proline degradation.
